One subsystem of 2800387.3 (emmamglass/ProbioticsAndWomensHealth), a genome-scale metabolic model of Prevotella illustrans: 17 reactions and 16 genes.
The model file names no subsystems; reactions are grouped by the subsystem or pathway that their identifiers have in BiGG, VMH, KEGG or MetaCyc, so a group may be only a fragment of its pathway.
The model names genes by KEGG entries, such as poc:NCTC13071_01045. These are probably homologs, not this organism's own genes.

reaction | equation | compartment | EC | gene rule | PMID
carboxyspermidine carboxy-lyase (spermidine-forming) | (2S)-2-amino-5-[(3-aminopropyl)amino]pentanoate + H+ => Spermidine + CO2 | cytosol | 4.1.1.-, 4.1.1.96 | poc:NCTC13071_01045 | -
carboxynorspermidine carboxy-lyase (norspermidine-forming) | (2S)-2-amino-4-[(3-aminopropyl)amino]butanoate + H+ => Bis(3-aminopropyl)amine + CO2 | cytosol | 4.1.1.-, 4.1.1.96 | poc:NCTC13071_01045 | -
Creatinine amidohydrolase | Creatinine + H2O <=> Creatine | cytosol | 3.5.2.10 | pdt:Prede_1041 | -
4-Guanidinobutanamide amidohydrolase | 4-Guanidinobutanamide + H2O => 4-Guanidinobutanoate + NH3 | cytosol | 3.5.1.4 | lagg:B0E33_10030 | -
L-erythro-4-Hydroxyglutamate:2-oxoglutarate aminotransferase | (2S,4R)-2-amino-4-hydroxypentanedioate + 2-Oxoglutarate <=> (2R)-2-hydroxy-4-oxopentanedioate + L-Glutamate | cytosol | 2.6.1.1, 2.6.1.23 | pru:PRU_1300 or poc:NCTC13071_02327 | -
Amino-Acid N-Acetyltransferase | Acetyl-CoA + L-Glutamate => CoA + H+ + N-Acetyl-L-glutamate | cytosol | 2.3.1.1 | hyn:F9K07_18075 | -
ACETYLGLUTKIN-RXN | N-Acetyl-L-glutamate + ATP <=> n-acetylglutamyl-phosphate + ADP | cytosol | 2.7.2.8 | pru:PRU_2621 | -
N-Acetyl-G-Glutamyl-Phosphate Reductase, Irreversible, Mitochondrial | NADPH + H+ + n-acetylglutamyl-phosphate <=> NADP + Phosphate + 2-Acetamido-5-oxopentanoate | cytosol | 1.2.1.38 | pdt:Prede_0157 | -
2-N-acetyl-L-ornithine:2-oxoglutarate 5-aminotransferase | N-Acetylornithine + 2-Oxoglutarate <=> 2-Acetamido-5-oxopentanoate + L-Glutamate | cytosol | 2.6.1.11 | pdt:Prede_0156 | -
4-(Glutamylamino)butanoate amidohydrolase | gamma-Glutamyl-GABA + H2O <=> GABA + L-Glutamate | cytosol | 3.5.1.94 | pam:PANA_2463 | -
carbamoyl-phosphate:N2-succinyl-L-ornithine carbamoyltransferase | N2-Succinyl-L-ornithine + Carbamoylphosphate => N-Succinyl-L-citrulline + Phosphate + H+ | cytosol | 2.1.3.11 | pdt:Prede_0149 | -
N-acetyl-L-citrulline amidohydrolase | N-Acetyl-L-citrulline + H2O <=> Acetate + Citrulline | cytosol | 3.5.1.16 | pdt:Prede_0115 | -
2-N-acetyl-L-ornithine amidohydrolase | H2O + N-Acetylornithine <=> Ornithine + Acetate | cytosol | 3.5.1.14, 3.5.1.16 | pdt:Prede_0115 | -
ARGDC | L-Arginine + H+ <=> CO2 + Agmatine | cytosol | 4.1.1.19 | poc:NCTC13071_00437 | -
AGMATINE-DEIMINASE-RXN | Agmatine + H2O => NH3 + N-Carbamoylputrescine | cytosol | 3.5.3.12 | bvs:BARVI_02165 | -
N-Carbamoylputrescine amidohydrolase | N-Carbamoylputrescine + H2O + 2 H+ => Putrescine + CO2 + NH3 | cytosol | 3.5.1.53 | poc:NCTC13071_02738 | -
Acetyl-Coa:Putrescine N-Acetyltransferase | Acetyl-CoA + Putrescine => N-Acetylputrescine + CoA + H+ | cytosol | 2.3.1.57 | pdt:Prede_0637 | -

Subsystem: Arginine and proline metabolism